Xylan biosynthesis

Organism: Brassica rapa
Source: Plant Reactome R-BRA-5654909; GO: xylan biosynthetic process (GO:0045492)

Inferred computationally, by protein orthology, from the curated rice pathway; names of forms and residue numbers follow that pathway's proteins.

Parent pathway: Carbohydrate metabolism

Steps (the source gives no order; links and order are inferred where one step's product is used by another):

Step 1: (1->4)-beta-D-xylan [Golgi lumen]->(1->4)-beta-D-xylan (n+1) [Golgi lumen]
Equation: (1->4)-beta-D-xylan + UDP-Xyl -> (1->4)-beta-D-xylan (n+1) + UDP
Location: Golgi lumen
Enzyme or catalyst: glycotransferase family GT43, 1,4-beta-D-xylan synthase activity (EC 2.4.2.24)
Where:
  UDP-Xyl = UDP-alpha-D-xylose(2-)
  (1->4)-beta-D-xylan (n+1) = (1->4)-beta-D-xylan
  glycotransferase family GT43 = any of Homologues of Glycosyltranferase family GT43 OsGT43H (LOC_Os04 g01280), A05p010390.1_BraROA
  Homologues of Glycosyltranferase family GT43 OsGT43H (LOC_Os04 g01280) = any of A08p034450.1_BraROA, A07p016660.1_BraROA
Next: step 2

Step 2: (1->4)-beta-D-xylan (n+1) [Golgi lumen]->glucuronoxylan [Golgi lumen]
Equation: (1->4)-beta-D-xylan (n+1) + UDP-GlcA -> glucuronoxylan + UDP
Location: Golgi lumen
Enzyme or catalyst: Homologues of GUX2 like (LOC_Os03g08600), glucuronoxylan glucuronosyltransferase activity
Where:
  UDP-GlcA = UDP-alpha-D-glucuronate(3-)
  Homologues of GUX2 like (LOC_Os03g08600) = any of A01p005210.1_BraROA, A08p024620.1_BraROA

Participating genes (5): A01p005210.1_BraROA, A05p010390.1_BraROA, A07p016660.1_BraROA, A08p024620.1_BraROA, A08p034450.1_BraROA